Organism: Lacipirellula limnantheis. Proteins placed by automatic annotation (unreviewed entries).

Sub-pathway: L-threonine from L-aspartate
Step 1 of 5: aspartate kinase (EC 2.7.2.4). Genes: lysC (I41_12630, A0A517TUR2)
  L-aspartate + ATP = 4-phospho-L-aspartate + ADP [RHEA:23776]
Step 2 of 5: aspartate-semialdehyde dehydrogenase (EC 1.2.1.11). Genes: asd (I41_40800, A0A517U2N1)
  L-aspartate 4-semialdehyde + phosphate + NADP(+) = 4-phospho-L-aspartate + NADPH + H(+) [RHEA:24284]
Step 3 of 5: homoserine dehydrogenase (EC 1.1.1.3). Genes: hom (I41_12600, A0A517TUP1)
  L-homoserine + NADP(+) = L-aspartate 4-semialdehyde + NADPH + H(+) [RHEA:15761]

Pathway: L-threonine biosynthesis (amino-acid biosynthesis) in Lacipirellula limnantheis.
